Organism: Manihot esculenta
Source: MapMan bin assignment (MapMan store resource 540)

Genes assigned to this bin (36):
LOC110600022, LOC110600849, LOC110601509, LOC110601764, LOC110601908, LOC110604074, LOC110610154, LOC110612012, LOC110613000, LOC110613028, LOC110613070, LOC110613568, LOC110613788, LOC110613948, LOC110615872, LOC110617763, LOC110618486, LOC110619351, LOC110620820, LOC110621066, LOC110622483, LOC110622601, LOC110623482, LOC110623803, LOC110624711,
LOC110624739, LOC110626415, LOC110627160, LOC110627501, LOC110629011, LOC110629322, LOC110629521, LOC110630195, manes.02g117400, manes.03g186800, manes.04g043300

MapMan bin: RNA biosynthesis > transcriptional regulation > transcription factor (FRS/FRF)
Identifier: 15.5.43
Parent bin: RNA biosynthesis > transcriptional regulation
